Protoporphyrin-IX biosynthesis in Daphnia magna

Class: Porphyrin-containing compound metabolism. Proteins placed by automatic annotation (unreviewed entries).

Sub-pathway: 5-aminolevulinate from glycine
Step 1 of 1: 5-aminolevulinate synthase (EC 2.3.1.37). Genes: APZ42_033870 (A0A0N8AIR2)
  succinyl-CoA + glycine + H(+) = 5-aminolevulinate + CO2 + CoA [RHEA:12921]

Sub-pathway: coproporphyrinogen-III from 5-aminolevulinate
Step 1 of 4: porphobilinogen synthase (EC 4.2.1.24). Genes: APZ42_033024 (A0A0N8ECI7), APZ42_010987 (A0A162T7D6), APZ42_001960 (A0A164IM43)
  2 5-aminolevulinate = porphobilinogen + 2 H2O + H(+) [RHEA:24064]
Step 3 of 4: uroporphyrinogen-III synthase (EC 4.2.1.75). Genes: APZ42_015079 (A0A162P6G0)
  hydroxymethylbilane = uroporphyrinogen III + H2O [RHEA:18965]
Step 4 of 4: uroporphyrinogen decarboxylase (EC 4.1.1.37). Genes: APZ42_028232 (A0A0P5KFH6)
  uroporphyrinogen III + 4 H(+) = coproporphyrinogen III + 4 CO2 [RHEA:19865]

Sub-pathway: protoporphyrin-IX from protoporphyrinogen-IX
Step 1 of 1: protoporphyrinogen oxidase (EC 1.3.3.4). Genes: APZ42_014483 (A0A162PT95)
  protoporphyrinogen IX + 3 O2 = protoporphyrin IX + 3 H2O2 [RHEA:25576]

Not placed at a step:
Other members. Genes: APZ42_026039 (A0A0P5Q6W8), APZ42_011607 (A0A162SUT7), EOG090X04L5 (A0A4Y7MGC9)
